BAG6
Organism: Homo sapiens

Predicted complexes listed under this subunit:
- TBX3, DNAJB2, BAG6, APOL2 [hu.MAP3]